Arhgap1
Organism: Mus musculus (translated from human by orthology)
Identifier: Q5FWK3
Protein name: Rho GTPase-activating protein 1

Regulation collected from pathway and interaction resources:
- Vav2 (Guanine nucleotide exchange factor VAV2) activates Arhgap1 [CA1, Cui2007, Wang; PMID 8994827, 9032261, 9822605]
- Src (Proto-oncogene tyrosine-protein kinase Src) acts on Arhgap1 [HPRD, PhosphoPoint, SPIKE; PMID 8253717, 16189514]
- Arhgap32 (Rho GTPase-activating protein 32) inhibits Arhgap1 [CA1, Cui2007, Wang; PMID 12446789]
- Arhgef12 activates Arhgap1 [CA1, Cui2007, Wang; PMID 11373293]
- Signalling regulators without a cited paper, each activates Arhgap1: Dlc1 [Wang]
- Binding partners, no direction known: Arhgap1 [HINT, HPRD; PMID 10954711, 11741952]; Prkca [CA1, Cui2007, Wang; PMID 11284700]; Rasa1 [HPRD, SPIKE; PMID 9034330, 16189514]; Rhoc [HINT, HPRD, SPIKE; PMID 35271311, 16189514]; Was [HPRD, SPIKE; PMID 8805223, 16189514]